One subsystem of EMBL GEMs Roseivirga seohaensis SW 152, a genome-scale metabolic model of Roseivirga seohaensis SW 152: 11 reactions and 7 genes.
The model file names no subsystems; reactions are grouped by the subsystem or pathway that their identifiers have in BiGG, VMH, KEGG or MetaCyc, so a group may be only a fragment of its pathway.

1. Dihydrofolate reductase
   7,8-Dihydrofolate + NADP+ ⇌ NADPH + Folate  (cytosol)
   Genes: WP_071387017.1

2. Formate-tetrahydrofolate ligase, EC 6.3.4.3
   ATP + Formate + 5,6,7,8-Tetrahydrofolate → 10-Formyltetrahydrofolate + ADP + Phosphate  (cytosol)
   Genes: WP_062299616.1

3. Methenyltetrahydrofolate cyclohydrolase, EC 3.5.4.9
   H2O + 5,10-Methenyltetrahydrofolate ⇌ 10-Formyltetrahydrofolate + H+  (cytosol)
   Genes: WP_062299616.1

4. Glycolaldehyde dehydrogenase, EC 1.2.1.21
   Glycolaldehyde + H2O + NAD+ → Glycolate + 2 H+ + NADH  (cytosol)

5. 2-amino-4-hydroxy-6-hydroxymethyldihydropteridine diphosphokinase
   ATP + 2 Amino 4 hydroxy 6 hydroxymethyl 7 8 dihydropteridine → AMP + H+ + 2 Amino 4 hydroxy 6 hydroxymethyl 7 8 dihydropteridine diphosphate  (cytosol)
   Genes: WP_053223775.1

6. Dihydropteroate synthase, EC 2.5.1.15
   4-Aminobenzoate + 2 Amino 4 hydroxy 6 hydroxymethyl 7 8 dihydropteridine diphosphate → Dihydropteroate + Diphosphate  (cytosol)
   Genes: WP_082793978.1

7. Methylenetetrahydrofolate dehydrogenase (NADP), EC 1.5.1.5
   5,10-Methylenetetrahydrofolate + NADP+ ⇌ 5,10-Methenyltetrahydrofolate + NADPH  (cytosol)
   Genes: WP_062299616.1

8. Tetrahydrofolate aminomethyltransferase, EC 2.1.2.10
   H2O + 5,10-Methenyltetrahydrofolate → 5-Formyltetrahydrofolate + H+  (cytosol)
   Genes: WP_053223493.1

9. Aminomethyltransferase, EC 2.1.2.10
   5-Formyltetrahydrofolate + H+ → H2O + 5,10-Methenyltetrahydrofolate  (cytosol)
   Genes: WP_062300297.1

10. 5 formethyltetrahydrofolate cyclo ligase, EC 6.3.3.2
   5-Formyltetrahydrofolate + ATP → ADP + 5,10-Methenyltetrahydrofolate + Phosphate  (cytosol)
   Genes: WP_062300297.1

11. 5 10 methylenetetrahydrofolatereductase  NADPH, EC 1.5.1.20
   2 H+ + 5,10-Methylenetetrahydrofolate + NADPH → 5-Methyltetrahydrofolate + NADP+  (cytosol)
   Genes: WP_053224171.1

Subsystem: Folate Metabolism